Menaquinone biosynthesis in Pygoscelis adeliae

Class: Quinol/quinone metabolism. Proteins placed by automatic annotation (unreviewed entries).

Member: 4-hydroxybenzoate polyprenyltransferase (EC 2.5.1.39). Genes: AS28_08729 (A0A093NUR1)
  menadiol + (2E,6E,10E)-geranylgeranyl diphosphate = menaquinol-4 + diphosphate [RHEA:74083]
  all-trans-decaprenyl diphosphate + 4-hydroxybenzoate = 4-hydroxy-3-(all-trans-decaprenyl)benzoate + diphosphate [RHEA:44564]
